FAD biosynthesis in Flavobacterium beibuense

Class: Cofactor biosynthesis. Proteins placed by automatic annotation (unreviewed entries).

Sub-pathway: FAD from FMN
Step 1 of 1: FAD synthase (EC 2.7.7.2); riboflavin kinase (EC 2.7.1.26). Genes: NU09_3167 (A0A444W6D9)
  FMN + ATP + H(+) = FAD + diphosphate [RHEA:17237]
  riboflavin + ATP = FMN + ADP + H(+) [RHEA:14357]
